Gluconeogenesis in Leptolyngbya boryana NIES-2135

Class: Carbohydrate biosynthesis. Proteins placed by automatic annotation (unreviewed entries).

Member: pyruvate, water dikinase (EC 2.7.9.2). Genes: NIES2135_17900 (A0A1Z4JE12), NIES2135_30360 (A0A1Z4JHJ1)
  pyruvate + ATP + H2O = phosphoenolpyruvate + AMP + phosphate + 2 H(+) [RHEA:11364]
Member: glucose-6-phosphate isomerase (EC 5.3.1.9). Genes: pgi (NIES2135_12600, A0A1Z4JCQ3)
  alpha-D-glucose 6-phosphate = beta-D-fructose 6-phosphate [RHEA:11816]
Member: triose-phosphate isomerase (EC 5.3.1.1). Genes: tpiA (NIES2135_58820, A0A1Z4JQK0)
  D-glyceraldehyde 3-phosphate = dihydroxyacetone phosphate [RHEA:18585]
